One subsystem of EMBL GEMs Thermanaerothrix daxensis GNS 1, a genome-scale metabolic model of Thermanaerothrix daxensis GNS 1: 17 reactions and 13 genes.
The model file names no subsystems; reactions are grouped by the subsystem or pathway that their identifiers have in BiGG, VMH, KEGG or MetaCyc, so a group may be only a fragment of its pathway.

- L-Aspartate + GTP + IMP → N6-(1,2-Dicarboxyethyl)-AMP + GDP + 2 H+ + Phosphate in the cytosol. Adenylosuccinate synthase (EC 6.3.4.4), encoded by WP_054520441.1.
- N6-(1,2-Dicarboxyethyl)-AMP ⇌ AMP + Fumarate in the cytosol. Adenylsuccinate lyase (EC 4.3.2.2), encoded by WP_054521680.1.
- (S)-2-[5-Amino-1-(5-phospho-D-ribosyl)imidazole-4-carboxamido]succinate ⇌ 5-Amino-1-(5-Phospho-D-ribosyl)imidazole-4-carboxamide + Fumarate in the cytosol. Adenylosuccinate lyase (EC 4.3.2.2), encoded by WP_054521680.1.
- ATP + Aminoimidazole-riboside → ADP + 5-amino-1-(5-phospho-D-ribosyl)imidazole + H+ in the cytosol. Aminoimidazole riboside kinase, no gene assigned.
- L-Aspartate + Carbamoyl phosphate → N-Carbamoyl-L-aspartate + H+ + Phosphate in the cytosol. Aspartate carbamoyltransferase (EC 2.1.3.2), encoded by WP_054520900.1 or WP_083461664.1.
- (S)-Dihydroorotate + H2O ⇌ N-Carbamoyl-L-aspartate + H+ in the cytosol. Dihydroorotase (EC 3.5.2.3), encoded by WP_083461663.1 or WP_083461664.1.
- ATP + L-Glutamine + H2O + UTP → ADP + CTP + L-Glutamate + 2 H+ + Phosphate in the cytosol. CTP synthase (glutamine) (EC 6.3.4.2), encoded by WP_054520999.1.
- (S)-Dihydroorotate + Ubiquinone-8 → Orotate + Ubiquinol-8 in the cytosol. Dihydoorotic acid dehydrogenase (quinone8), encoded by WP_054520683.1.
- Orotidine 5'-phosphate + Diphosphate ⇌ Orotate + 5-Phospho-alpha-D-ribose 1-diphosphate in the cytosol. Orotate phosphoribosyltransferase (EC 2.4.2.10), encoded by WP_054520682.1.
- (S)-Dihydroorotate + Menaquinone 8 → Menaquinol 8 + Orotate in the cytosol. Dihydroorotic acid (menaquinone-8), encoded by WP_054520683.1.
- (S)-Dihydroorotate + O2 → Hydrogen peroxide + Orotate in the cytosol. Dihydoorotic acid dehydrogenase  irreversible (EC 1.3.99.11), encoded by WP_054520683.1.
- H2O + IMP + Nicotinamide adenine dinucleotide → H+ + Nicotinamide adenine dinucleotide - reduced + Xanthosine 5'-phosphate in the cytosol. IMP dehydrogenase (EC 1.1.1.205), encoded by WP_054520093.1 or WP_054520222.1 or WP_054522296.1.
- ATP + Ammonium + Xanthosine 5'-phosphate → AMP + GMP + 2 H+ + Diphosphate in the cytosol. GMP synthase (EC 6.3.5.2), encoded by WP_054521954.1.
- DATP + GMP ⇌ DADP + GDP in the cytosol. Guanylate kinase  GMPdATP (EC 2.7.4.8), encoded by WP_054522685.1.
- ATP + L-Glutamine + H2O + Xanthosine 5'-phosphate → AMP + L-Glutamate + GMP + 2 H+ + Diphosphate in the cytosol. GMP synthase (EC 6.3.5.2), encoded by WP_054521954.1.
- H+ + Orotidine 5'-phosphate → CO2 + UMP in the cytosol. Orotidine-5'-phosphate decarboxylase (EC 4.1.1.23), encoded by WP_054520682.1.
- 5-amino-1-(5-phospho-D-ribosyl)imidazole-4-carboxylate + L-Aspartate + ATP → (S)-2-[5-Amino-1-(5-phospho-D-ribosyl)imidazole-4-carboxamido]succinate + ADP + H+ + Phosphate in the cytosol. Phosphoribosylaminoimidazolesuccinocarboxamide synthase (EC 6.3.2.6), no gene assigned.

Genes: WP_054521680.1, WP_054520441.1, WP_054520900.1, WP_083461664.1, WP_054520999.1, WP_054520683.1, WP_083461663.1, WP_054522685.1, WP_054521954.1, WP_054520093.1, WP_054520222.1, WP_054522296.1, WP_054520682.1

Subsystem: Purine and Pyrimidine Biosynthesis